Organism: Saccharopolyspora hirsuta. Proteins placed by automatic annotation (unreviewed entries).

Sub-pathway: D-ribose 5-phosphate from beta-D-ribopyranose
Step 2 of 2: ribokinase (EC 2.7.1.15). Genes: rbsK (F1721_16885, A0A5M7BTD9), rbsK (F1721_03435, A0A5M7C3C4), rbsK (F1721_06030, A0A5M7CAW0)
  D-ribose + ATP = D-ribose 5-phosphate + ADP + H(+) [RHEA:13697]

Pathway: D-ribose degradation (carbohydrate metabolism) in Saccharopolyspora hirsuta.
